Organism: Flagellimonas lutimaris. Proteins placed by automatic annotation (unreviewed entries).

Member: beta-ketoacyl-[acyl-carrier-protein] synthase III (EC 2.3.1.180). Genes: fabH (D2V08_09250, A0A3A1N952), fabH (D2V08_05935, A0A3A1NB49)
  malonyl-[ACP] + acetyl-CoA + H(+) = 3-oxobutanoyl-[ACP] + CO2 + CoA [RHEA:12080]
Member: 3-oxoacyl-[acyl-carrier-protein] reductase (EC 1.1.1.100). Genes: fabG (D2V08_16645, A0A3A1N719)
  a (3R)-hydroxyacyl-[ACP] + NADP(+) = a 3-oxoacyl-[ACP] + NADPH + H(+) [RHEA:17397]
Member: beta-ketoacyl-[acyl-carrier-protein] synthase I (EC 2.3.1.41); beta-ketoacyl-[acyl-carrier-protein] synthase II (EC 2.3.1.179). Genes: fabF (D2V08_05665, A0A3A1N7C4)
  a fatty acyl-[ACP] + malonyl-[ACP] + H(+) = a 3-oxoacyl-[ACP] + holo-[ACP] + CO2 [RHEA:22836]
  (9Z)-hexadecenoyl-[ACP] + malonyl-[ACP] + H(+) = 3-oxo-(11Z)-octadecenoyl-[ACP] + holo-[ACP] + CO2 [RHEA:55040]
Other members. Genes: acpP (D2V08_05670, A0A3A1N7F0), accB (D2V08_05940, A0A3A1N888)

Pathway: fatty acid biosynthesis (lipid metabolism) in Flagellimonas lutimaris.
